Pathway: Metabolism of xenobiotics by cytochrome P450 - Drosophila pseudoobscura
KEGG pathway dpo00980
Organism: Drosophila pseudoobscura (Eukaryotes > Animals > Insects > Diptera)
Projected from a reference pathway through KEGG orthologs, so not all of it need apply to this organism.
Class: Metabolism > Xenobiotics biodegradation and metabolism

## Reactions
(1R,2S)-Naphthalene 1,2-oxide => (1R)-Hydroxy-(2R)-glutathionyl-1,2-dihydronaphthalene. (1R,2S)-Naphthalene 1,2-oxide + Glutathione <=> (1R)-Hydroxy-(2R)-glutathionyl-1,2-dihydronaphthalene (R07002, EC 2.5.1.18). Catalysed by glutathione S-transferase: 117183789, 4800808, 4800811, 4800814, GstD11 (4800816), GstE14 (4803342), GstE13 (4804585), GstE12 (4804703), GstE10 (4804804), GstE11 (4804805), GstE2 (4804806), GstE1 (4804808), 4804809, GstE9 (4804810), GstT1 (4805124), GstO1 (4812798), Mgstl (4814313), GstT4 (4814426), 5495503, GstE3 (5495515), 6896921, gfzf (6897849), 6898657, 6898790, GstO3 (6900705), GstO2 (6900706), GstT3 (6901645), 6901928, 6901929; prostaglandin-H2 D-isomerase / glutathione transferase: GstS1 (4805388).
1,2-Dihydronaphthalene-1,2-diol => Naphthalene-1,2-diol. 1,2-Dihydronaphthalene-1,2-diol + NADP+ <=> Naphthalene-1,2-diol + NADPH + H+ (R07015, EC 1.3.1.20). Catalysed by dihydrodiol dehydrogenase / D-xylose 1-dehydrogenase (NADP): 4816794, 4817398, 4817478.
(1S,2R)-Naphthalene 1,2-oxide => (1R)-Glutathionyl-(2R)-hydroxy-1,2-dihydronaphthalene. (1S,2R)-Naphthalene 1,2-oxide + Glutathione <=> (1R)-Glutathionyl-(2R)-hydroxy-1,2-dihydronaphthalene (R07003, EC 2.5.1.18). Catalysed by glutathione S-transferase: 117183789, 4800808, 4800811, 4800814, GstD11, GstE14, GstE13, GstE12, GstE10, GstE11, GstE2, GstE1, 4804809, GstE9, GstT1, GstO1, Mgstl, GstT4, 5495503, GstE3, 6896921, gfzf, 6898657, 6898790, GstO3, GstO2, GstT3, 6901928, 6901929; prostaglandin-H2 D-isomerase / glutathione transferase: GstS1.
(1S,2R)-Naphthalene 1,2-oxide => (1S)-Hydroxy-(2S)-glutathionyl-1,2-dihydronaphthalene. (1S,2R)-Naphthalene 1,2-oxide + Glutathione <=> (1S)-Hydroxy-(2S)-glutathionyl-1,2-dihydronaphthalene (R07004, EC 2.5.1.18). Catalysed by glutathione S-transferase: 117183789, 4800808, 4800811, 4800814, GstD11, GstE14, GstE13, GstE12, GstE10, GstE11, GstE2, GstE1, 4804809, GstE9, GstT1, GstO1, Mgstl, GstT4, 5495503, GstE3, 6896921, gfzf, 6898657, 6898790, GstO3, GstO2, GstT3, 6901928, 6901929; prostaglandin-H2 D-isomerase / glutathione transferase: GstS1.
1-Nitronaphthalene-7,8-oxide => 1-Nitro-7-hydroxy-8-glutathionyl-7,8-dihydronaphthalene. 1-Nitronaphthalene-7,8-oxide + Glutathione <=> 1-Nitro-7-hydroxy-8-glutathionyl-7,8-dihydronaphthalene (R07023, EC 2.5.1.18). Catalysed by glutathione S-transferase: 117183789, 4800808, 4800811, 4800814, GstD11, GstE14, GstE13, GstE12, GstE10, GstE11, GstE2, GstE1, 4804809, GstE9, GstT1, GstO1, Mgstl, GstT4, 5495503, GstE3, 6896921, gfzf, 6898657, 6898790, GstO3, GstO2, GstT3, 6901928, 6901929; prostaglandin-H2 D-isomerase / glutathione transferase: GstS1.
1-Nitronaphthalene-7,8-oxide => 1-Nitro-7-glutathionyl-8-hydroxy-7,8-dihydronaphthalene. 1-Nitronaphthalene-7,8-oxide + Glutathione <=> 1-Nitro-7-glutathionyl-8-hydroxy-7,8-dihydronaphthalene (R07024, EC 2.5.1.18). Catalysed by glutathione S-transferase: 117183789, 4800808, 4800811, 4800814, GstD11, GstE14, GstE13, GstE12, GstE10, GstE11, GstE2, GstE1, 4804809, GstE9, GstT1, GstO1, Mgstl, GstT4, 5495503, GstE3, 6896921, gfzf, 6898657, 6898790, GstO3, GstO2, GstT3, 6901928, 6901929; prostaglandin-H2 D-isomerase / glutathione transferase: GstS1.
1-Nitronaphthalene-5,6-oxide => 1-Nitro-5-hydroxy-6-glutathionyl-5,6-dihydronaphthalene. 1-Nitronaphthalene-5,6-oxide + Glutathione <=> 1-Nitro-5-hydroxy-6-glutathionyl-5,6-dihydronaphthalene (R07025, EC 2.5.1.18). Catalysed by glutathione S-transferase: 117183789, 4800808, 4800811, 4800814, GstD11, GstE14, GstE13, GstE12, GstE10, GstE11, GstE2, GstE1, 4804809, GstE9, GstT1, GstO1, Mgstl, GstT4, 5495503, GstE3, 6896921, gfzf, 6898657, 6898790, GstO3, GstO2, GstT3, 6901928, 6901929; prostaglandin-H2 D-isomerase / glutathione transferase: GstS1.
1-Nitronaphthalene-5,6-oxide => 1-Nitro-5-glutathionyl-6-hydroxy-5,6-dihydronaphthalene. 1-Nitronaphthalene-5,6-oxide + Glutathione <=> 1-Nitro-5-glutathionyl-6-hydroxy-5,6-dihydronaphthalene (R07026, EC 2.5.1.18). Catalysed by glutathione S-transferase: 117183789, 4800808, 4800811, 4800814, GstD11, GstE14, GstE13, GstE12, GstE10, GstE11, GstE2, GstE1, 4804809, GstE9, GstT1, GstO1, Mgstl, GstT4, 5495503, GstE3, 6896921, gfzf, 6898657, 6898790, GstO3, GstO2, GstT3, 6901928, 6901929; prostaglandin-H2 D-isomerase / glutathione transferase: GstS1.
Bromobenzene-3,4-oxide => 3,4-Dihydro-3-hydroxy-4-S-glutathionyl bromobenzene. Bromobenzene-3,4-oxide + Glutathione <=> 3,4-Dihydro-3-hydroxy-4-S-glutathionyl bromobenzene (R07069, EC 2.5.1.18). Catalysed by glutathione S-transferase: 117183789, 4800808, 4800811, 4800814, GstD11, GstE14, GstE13, GstE12, GstE10, GstE11, GstE2, GstE1, 4804809, GstE9, GstT1, GstO1, Mgstl, GstT4, 5495503, GstE3, 6896921, gfzf, 6898657, 6898790, GstO3, GstO2, GstT3, 6901928, 6901929; prostaglandin-H2 D-isomerase / glutathione transferase: GstS1.
Bromobenzene-2,3-oxide => 2,3-Dihydro-2-S-glutathionyl-3-hydroxy bromobenzene. Bromobenzene-2,3-oxide + Glutathione <=> 2,3-Dihydro-2-S-glutathionyl-3-hydroxy bromobenzene (R07070, EC 2.5.1.18). Catalysed by glutathione S-transferase: 117183789, 4800808, 4800811, 4800814, GstD11, GstE14, GstE13, GstE12, GstE10, GstE11, GstE2, GstE1, 4804809, GstE9, GstT1, GstO1, Mgstl, GstT4, 5495503, GstE3, 6896921, gfzf, 6898657, 6898790, GstO3, GstO2, GstT3, 6901928, 6901929; prostaglandin-H2 D-isomerase / glutathione transferase: GstS1.
Benzo[a]pyrene-7,8-dihydrodiol => 7,8-Dihydro-7-hydroxy-8-S-glutathionyl-benzo[a]pyrene. Benzo[a]pyrene-7,8-dihydrodiol + Glutathione <=> 7,8-Dihydro-7-hydroxy-8-S-glutathionyl-benzo[a]pyrene + H2O (R07084, EC 2.5.1.18). Catalysed by glutathione S-transferase: 117183789, 4800808, 4800811, 4800814, GstD11, GstE14, GstE13, GstE12, GstE10, GstE11, GstE2, GstE1, 4804809, GstE9, GstT1, GstO1, Mgstl, GstT4, 5495503, GstE3, 6896921, gfzf, 6898657, 6898790, GstO3, GstO2, GstT3, 6901928, 6901929; prostaglandin-H2 D-isomerase / glutathione transferase: GstS1.
Benzo[a]pyrene-4,5-oxide => 4,5-Dihydro-4-hydroxy-5-S-glutathionyl-benzo[a]pyrene. Benzo[a]pyrene-4,5-oxide + Glutathione <=> 4,5-Dihydro-4-hydroxy-5-S-glutathionyl-benzo[a]pyrene (R07083, EC 2.5.1.18). Catalysed by glutathione S-transferase: 117183789, 4800808, 4800811, 4800814, GstD11, GstE14, GstE13, GstE12, GstE10, GstE11, GstE2, GstE1, 4804809, GstE9, GstT1, GstO1, Mgstl, GstT4, 5495503, GstE3, 6896921, gfzf, 6898657, 6898790, GstO3, GstO2, GstT3, 6901928, 6901929; prostaglandin-H2 D-isomerase / glutathione transferase: GstS1.
2,2-Dichloroacetaldehyde => S-(2,2-Dichloro-1-hydroxy)ethyl glutathione. 2,2-Dichloroacetaldehyde + Glutathione <=> S-(2,2-Dichloro-1-hydroxy)ethyl glutathione (R07091, EC 2.5.1.18). Catalysed by glutathione S-transferase: 117183789, 4800808, 4800811, 4800814, GstD11, GstE14, GstE13, GstE12, GstE10, GstE11, GstE2, GstE1, 4804809, GstE9, GstT1, GstO1, Mgstl, GstT4, 5495503, GstE3, 6896921, gfzf, 6898657, 6898790, GstO3, GstO2, GstT3, 6901928, 6901929; prostaglandin-H2 D-isomerase / glutathione transferase: GstS1.
1,1-Dichloroethylene epoxide => 2-(S-Glutathionyl)acetyl chloride. 1,1-Dichloroethylene epoxide + Glutathione <=> 2-(S-Glutathionyl)acetyl chloride + Hydrochloric acid (R07092, EC 2.5.1.18). Catalysed by glutathione S-transferase: 117183789, 4800808, 4800811, 4800814, GstD11, GstE14, GstE13, GstE12, GstE10, GstE11, GstE2, GstE1, 4804809, GstE9, GstT1, GstO1, Mgstl, GstT4, 5495503, GstE3, 6896921, gfzf, 6898657, 6898790, GstO3, GstO2, GstT3, 6901928, 6901929; prostaglandin-H2 D-isomerase / glutathione transferase: GstS1.
2-(S-Glutathionyl)acetyl chloride => 2-(S-Glutathionyl)acetyl glutathione. 2-(S-Glutathionyl)acetyl chloride + Glutathione <=> 2-(S-Glutathionyl)acetyl glutathione + Hydrochloric acid (R07094, EC 2.5.1.18). Catalysed by glutathione S-transferase: 117183789, 4800808, 4800811, 4800814, GstD11, GstE14, GstE13, GstE12, GstE10, GstE11, GstE2, GstE1, 4804809, GstE9, GstT1, GstO1, Mgstl, GstT4, 5495503, GstE3, 6896921, gfzf, 6898657, 6898790, GstO3, GstO2, GstT3, 6901928, 6901929; prostaglandin-H2 D-isomerase / glutathione transferase: GstS1.
Chloroacetyl chloride => S-(2-Chloroacetyl)glutathione. Chloroacetyl chloride + Glutathione <=> S-(2-Chloroacetyl)glutathione + Hydrochloric acid (R07093, EC 2.5.1.18). Catalysed by glutathione S-transferase: 117183789, 4800808, 4800811, 4800814, GstD11, GstE14, GstE13, GstE12, GstE10, GstE11, GstE2, GstE1, 4804809, GstE9, GstT1, GstO1, Mgstl, GstT4, 5495503, GstE3, 6896921, gfzf, 6898657, 6898790, GstO3, GstO2, GstT3, 6901928, 6901929; prostaglandin-H2 D-isomerase / glutathione transferase: GstS1.
Chloral hydrate => Trichloroethanol. Chloral hydrate + NADH + H+ <=> Trichloroethanol + NAD+ + H2O (R07105, EC 1.1.1.1). Catalysed by alcohol dehydrogenase: Adh (4818070); S-(hydroxymethyl)glutathione dehydrogenase / alcohol dehydrogenase: Fdh (4803114).
Trichloroethanol <=> Trichloroethanol glucuronide. Trichloroethanol + UDP-glucuronate <=> Trichloroethanol glucuronide + UDP (R07106, EC 2.4.1.17). Catalysed by glucuronosyltransferase: Ugt35C1 (4803126), Ugt302K1 (4803128), Ugt35A1 (4803130), Ugt304A1 (4803131), Ugt303A1 (4803136), Ugt49B1 (4803762), Ugt49C1 (4803763), Ugt316A1 (4812352), 4816157, Ugt36D1 (4816868), Ugt36F1 (4816869), Ugt301D1 (4816902), Ugt37E1 (4817037), Ugt36A1 (4817186), Ugt36E1 (4817331), Ugt37C2 (4817450), 6897937, 6902429, 6902430, Ugt37D1 (6902878), Ugt317A1 (6903244), Ugt307A1 (6903296).
Trichloroethene => S-(1,2-Dichlorovinyl)glutathione. Trichloroethene + Glutathione <=> S-(1,2-Dichlorovinyl)glutathione + Hydrochloric acid (R07100, EC 2.5.1.18). Catalysed by glutathione S-transferase: 117183789, 4800808, 4800811, 4800814, GstD11, GstE14, GstE13, GstE12, GstE10, GstE11, GstE2, GstE1, 4804809, GstE9, GstT1, GstO1, Mgstl, GstT4, 5495503, GstE3, 6896921, gfzf, 6898657, 6898790, GstO3, GstO2, GstT3, 6901928, 6901929; prostaglandin-H2 D-isomerase / glutathione transferase: GstS1.
2-Bromoacetaldehyde => S-(Formylmethyl)glutathione. 2-Bromoacetaldehyde + Glutathione <=> S-(Formylmethyl)glutathione + Hydrobromic acid (R07116, EC 2.5.1.18). Catalysed by glutathione S-transferase: 117183789, 4800808, 4800811, 4800814, GstD11, GstE14, GstE13, GstE12, GstE10, GstE11, GstE2, GstE1, 4804809, GstE9, GstT1, GstO1, Mgstl, GstT4, 5495503, GstE3, 6896921, gfzf, 6898657, 6898790, GstO3, GstO2, GstT3, 6901928, 6901929; prostaglandin-H2 D-isomerase / glutathione transferase: GstS1.
1,2-Dibromoethane => Glutathione episulfonium ion. 1,2-Dibromoethane + Glutathione + H+ <=> Glutathione episulfonium ion + 2 Hydrobromic acid (R07113, EC 2.5.1.18). Catalysed by glutathione S-transferase: 117183789, 4800808, 4800811, 4800814, GstD11, GstE14, GstE13, GstE12, GstE10, GstE11, GstE2, GstE1, 4804809, GstE9, GstT1, GstO1, Mgstl, GstT4, 5495503, GstE3, 6896921, gfzf, 6898657, 6898790, GstO3, GstO2, GstT3, 6901928, 6901929; prostaglandin-H2 D-isomerase / glutathione transferase: GstS1.
Aflatoxin B1-exo-8,9-epoxide => Aflatoxin B1exo-8,9-epoxide-GSH. Aflatoxin B1-exo-8,9-epoxide + Glutathione <=> Aflatoxin B1exo-8,9-epoxide-GSH (R09409, EC 2.5.1.18). Catalysed by glutathione S-transferase: 117183789, 4800808, 4800811, 4800814, GstD11, GstE14, GstE13, GstE12, GstE10, GstE11, GstE2, GstE1, 4804809, GstE9, GstT1, GstO1, Mgstl, GstT4, 5495503, GstE3, 6896921, gfzf, 6898657, 6898790, GstO3, GstO2, GstT3, 6901928, 6901929; prostaglandin-H2 D-isomerase / glutathione transferase: GstS1.
Links 4-(Methylnitrosamino)-1-(3-pyridyl)-1-butanol and 4-(Methylnitrosamino)-1-(3-pyridyl)-1-butanol glucuronide. 4-(Methylnitrosamino)-1-(3-pyridyl)-1-butanol + UDP-glucuronate <=> 4-(Methylnitrosamino)-1-(3-pyridyl)-1-butanol glucuronide + UDP (R09426, EC 2.4.1.17). Catalysed by glucuronosyltransferase: Ugt35C1, Ugt302K1, Ugt35A1, Ugt304A1, Ugt303A1, Ugt49B1, Ugt49C1, Ugt316A1, 4816157, Ugt36D1, Ugt36F1, Ugt301D1, Ugt37E1, Ugt36A1, Ugt36E1, Ugt37C2, 6897937, 6902429, 6902430, Ugt37D1, Ugt317A1, Ugt307A1.
Links 4-(Methylnitrosamino)-1-(3-pyridyl)-1-butanol and NNAL-N-glucuronide. 4-(Methylnitrosamino)-1-(3-pyridyl)-1-butanol + UDP-glucuronate <=> NNAL-N-glucuronide + UDP (R09427, EC 2.4.1.17). Catalysed by glucuronosyltransferase: Ugt35C1, Ugt302K1, Ugt35A1, Ugt304A1, Ugt303A1, Ugt49B1, Ugt49C1, Ugt316A1, 4816157, Ugt36D1, Ugt36F1, Ugt301D1, Ugt37E1, Ugt36A1, Ugt36E1, Ugt37C2, 6897937, 6902429, 6902430, Ugt37D1, Ugt317A1, Ugt307A1.

## Compounds on the reference map, across all species
Nicotine; Naphthalene; 1,4-Naphthoquinone; Naphthalene-1,2-diol; 1,2-Dihydronaphthalene-1,2-diol; Chloroacetic acid; Trichloroethene; Aflatoxin B1; Chloral hydrate; Trichloroethanol; Benzo[a]pyrene; Bromobenzene; 1,2-Dibromoethane; TCE epoxide; Dichloroacetate; Trichloroacetate; Aflatoxin B1exo-8,9-epoxide-GSH; 2-Naphthol; 1-Naphthol; 1,1-Dichloroethylene; 1-Nitronaphthalene; 4-Bromophenol; 9-Hydroxybenzo[a]pyrene; 1,2-Naphthoquinone; 1,2-Dihydroxy-3,4-epoxy-1,2,3,4-tetrahydronaphthalene; 1,4-Dihydroxynaphthalene; (1R,2S)-Naphthalene 1,2-oxide; (1S,2R)-Naphthalene 1,2-oxide; 1-Nitrosonaphthalene; N-Hydroxy-1-aminonaphthalene; 1-Naphthylamine; (1R)-Hydroxy-(2R)-glutathionyl-1,2-dihydronaphthalene; (1S)-Hydroxy-(2S)-glutathionyl-1,2-dihydronaphthalene; (1R)-Glutathionyl-(2R)-hydroxy-1,2-dihydronaphthalene; (1R)-Hydroxy-(2R)-N-acetyl-L-cysteinyl-1,2-dihydronaphthalene; (1R)-N-Acetyl-L-cysteinyl-(2R)-hydroxy-1,2-dihydronaphthalene; (1S)-Hydroxy-(2S)-N-acetyl-L-cysteinyl-1,2-dihydronaphthalene; (1R,2R)-3-[(1,2-Dihydro-2-hydroxy-1-naphthalenyl)thio]-2-oxopropanoic acid; 1-Nitronaphthalene-5,6-oxide; 1-Nitro-5,6-dihydroxy-dihydronaphthalene; 1-Nitronaphthalene-7,8-oxide; 1-Nitro-7-hydroxy-8-glutathionyl-7,8-dihydronaphthalene; 1-Nitro-7-glutathionyl-8-hydroxy-7,8-dihydronaphthalene; 1-Nitro-5-hydroxy-6-glutathionyl-5,6-dihydronaphthalene; 1-Nitro-5-glutathionyl-6-hydroxy-5,6-dihydronaphthalene; Bromobenzene-3,4-oxide; Bromobenzene-2,3-oxide; 2-Bromophenol; Bromobenzene-2,3-dihydrodiol; 4-Bromocatechol; Bromobenzene-3,4-dihydrodiol; 4-Bromophenol-2,3-epoxide; 4-Bromo-3,5-cyclohexadiene-1,2-dione; 3,4-Dihydro-3-hydroxy-4-S-glutathionyl bromobenzene; 2,3-Dihydro-2-S-glutathionyl-3-hydroxy bromobenzene; Benzo[a]pyrene-9,10-oxide; Benzo[a]pyrene-7,8-oxide; Benzo[a]pyrene-4,5-oxide; Benzo[a]pyrene-7,8-dihydrodiol; Benzo[a]pyrene-7,8-dihydrodiol-9,10-oxide; 9-Hydroxybenzo[a]pyrene-4,5-oxide; 4,5-Dihydro-4-hydroxy-5-S-glutathionyl-benzo[a]pyrene; 7,8-Dihydro-7-hydroxy-8-S-glutathionyl-benzo[a]pyrene; 1,1-Dichloroethylene epoxide; 2,2-Dichloroacetaldehyde; Chloroacetyl chloride; 2,2-Dichloro-1,1-ethanediol; S-(2,2-Dichloro-1-hydroxy)ethyl glutathione; 2-S-Glutathionyl acetate; 2-(S-Glutathionyl)acetyl glutathione; S-(2-Chloroacetyl)glutathione; 2-(S-Glutathionyl)acetyl chloride; Chloral; Dichloroacetyl chloride; S-(1,2-Dichlorovinyl)glutathione; Trichloroethanol glucuronide; 2-Bromoacetaldehyde; S-(Formylmethyl)glutathione; Thiodiacetic acid; Thiodiacetic acid sulfoxide; Glutathione episulfonium ion; S-(2-Hydroxyethyl)glutathione; S-(2-Hydroxyethyl)-N-acetyl-L-cysteine; S-[2-(N7-Guanyl)ethyl]-N-acetyl-L-cysteine; 4-(N-Nitrosomethylamino)-1-(3-pyridyl)-1-butanone; Aflatoxin M1; 7,12-Dimethylbenz[a]anthracene; 1a,11b-Dihydro-4,9-dimethylbenz[a]anthra[3,4-b]oxirene; trans-3,4-Dihydro-3,4-dihydroxy-7,12-dimethylbenz[a]anthracene; (1aalpha,2beta,3alpha,11calpha)-1a,2,3,11c-Tetrahydro-6,11-dimethylbenzo[6,7]phenanthro[3,4-b]oxirene-2,3-diol; 7-Hydroxymethyl-12-methylbenz[a]anthracene; 7-Hydroxymethyl-12-methylbenz[a]anthracene sulfate; 4-[(Hydroxymethyl)nitrosoamino]-1-(3-pyridinyl)-1-butanone; 4-(Nitrosoamino)-1-(3-pyridinyl)-1-butanone; 4-Hydroxy-1-(3-pyridinyl)-1-butanone; 4-Hydroxy-4-(methylnitrosoamino)-1-(3-pyridinyl)-1-butanone; 4-Oxo-1-(3-pyridyl)-1-butanone; N-Nitrosomethanamine; 3-Succinoylpyridine; 4-(Methylnitrosamino)-1-(3-pyridyl)-1-butanol; 1-(Methylnitrosoamino)-4-(3-pyridinyl)-1,4-butanediol; 5-(3-Pyridyl)-2-hydroxytetrahydrofuran; gamma-Hydroxy-3-pyridinebutanoate; alpha-[3-[(Hydroxymethyl)nitrosoamino]propyl]-3-pyridinemethanol; alpha-[3-(Nitrosoamino)propyl]-3-pyridinemethanol; 1-(3-Pyridinyl)-1,4-butanediol; Aflatoxin Q1; Aflatoxin B1-exo-8,9-epoxide; Aflatoxin B1 diol; Aflatoxin B1 dialdehyde; 6-[2,3-Dihydroxy-1-(hydroxymethyl)propyl]-1,2-dihydro-7-hydroxy-9-methoxy-cyclopenta[c][1]benzopyran-3,4-dione; 1,2,3,4-Tetrahydro-alpha,7-dihydroxy-beta-(hydroxymethyl)-9-methoxy-3,4-dioxocyclopenta[c][1]benzopyran-6-propanal; alpha-(1,2-Dihydroxyethyl)-1,2,3,4-tetrahydro-7-hydroxy-9-methoxy-3,4-dioxocyclopenta[c][1]benzopyran-6-acetaldehyde; Aflatoxin-M1-8,9-epoxide; Aflatoxin B1-endo-8,9-epoxide; 4-(Methylnitrosamino)-1-(1-oxido-3-pyridinyl)-1-butanone; 4-(Methylnitrosamino)-1-(3-pyridyl-N-oxide)-1-butanol; 7,12-Dimethylbenz[a]anthracene 5,6-oxide; 4-(Methylnitrosamino)-1-(3-pyridyl)-1-butanol glucuronide; NNAL-N-glucuronide; trans-5,6-Dihydro-5,6-dihydroxy-7,12-dimethylbenz[a]anthracene
